Organism: Arabidopsis thaliana
Source: MapMan bin assignment (MapMan store resource 532)

Component (1):
AT1G73180

Positioning component (5):
- AT2G27700 (eukaryotic translation initiation factor 2 family protein / eIF-2 family protein)
- AT1G21160 (eukaryotic translation initiation factor 2 (eIF-2) family protein)
- AT1G76820 (eukaryotic translation initiation factor 2 (eIF-2) family protein)
- AT1G76720 (eukaryotic translation initiation factor 2 (eIF-2) family protein)
- AT1G76810 (eukaryotic translation initiation factor 2 (eIF-2) family protein)

MapMan bin: Protein biosynthesis > translation initiation > eIF2A-eIF5B initiator tRNA carrier complex
Identifier: 17.3.3
Parent bin: Protein biosynthesis > translation initiation
Child terms with annotated genes: Protein biosynthesis > translation initiation > eIF2A-eIF5B initiator tRNA carrier complex > component eIF2A (1); Protein biosynthesis > translation initiation > eIF2A-eIF5B initiator tRNA carrier complex > Met-tRNA positioning component eIF5B (5)
